One subsystem of Gut microbiome atlas model msp_0453, a genome-scale metabolic model of unclassified Clostridiales 5 (metagenomic species pangenome msp_0453): 4 reactions.
The model file names no subsystems; reactions are grouped by the subsystem or pathway that their identifiers have in BiGG, VMH, KEGG or MetaCyc, so a group may be only a fragment of its pathway.

reaction | equation | compartment | EC | gene rule | PMID
3-deoxy-D-manno-octulosonic acid transferase | CMP-KDO + Lipid IV(A) <=> CMP + KDO-lipid IV(A) | cytosol | 2.-.-.- | - | -
3-deoxy-D-manno-octulosonic acid transferase | CMP-KDO + KDO-lipid IV(A) <=> CMP + kdo2-lipid iva | cytosol | 2.-.-.- | - | -
(R)-3-Hydroxytetradecanoly-[acyl-carrier-protein]:UDP-N-acetyl- | UDP-N-acetylglucosamine + HMA => UDP-3-O-(beta-hydroxymyristoyl)-N-acetylglucosamine + ACP | cytosol | 2.3.1.129 | - | -
UDP-3-O-acetylglucosamine deacetylase | H2O + UDP-3-O-(beta-hydroxymyristoyl)-N-acetylglucosamine => Acetate + UDP-3-O-(beta-hydroxymyristoyl)-D-glucosamine | cytosol | 3.5.1.- | - | -

Subsystem: Lipopolysaccharide biosynthesis